Thiamine diphosphate biosynthesis in Photobacterium proteolyticum

Class: Cofactor biosynthesis. Proteins placed by automatic annotation (unreviewed entries).

Sub-pathway: 4-methyl-5-(2-phosphoethyl)-thiazole from 5-(2-hydroxyethyl)-4-methylthiazole
Step 1 of 1: hydroxyethylthiazole kinase (EC 2.7.1.50). Genes: thiM (BIT28_03065, A0A1Q9GA21)
  5-(2-hydroxyethyl)-4-methylthiazole + ATP = 4-methyl-5-(2-phosphooxyethyl)-thiazole + ADP + H(+) [RHEA:24212]

Sub-pathway: thiamine phosphate from 4-amino-2-methyl-5-diphosphomethylpyrimidine and 4-methyl-5-(2-phosphoethyl)-thiazole
Step 1 of 1: thiamine phosphate synthase (EC 2.5.1.3). Genes: thiE (BIT28_05480, A0A1Q9H0F3)
  2-[(2R,5Z)-2-carboxy-4-methylthiazol-5(2H)-ylidene]ethyl phosphate + 4-amino-2-methyl-5-(diphosphooxymethyl)pyrimidine + 2 H(+) = thiamine phosphate + CO2 + diphosphate [RHEA:47844]
  2-(2-carboxy-4-methylthiazol-5-yl)ethyl phosphate + 4-amino-2-methyl-5-(diphosphooxymethyl)pyrimidine + 2 H(+) = thiamine phosphate + CO2 + diphosphate [RHEA:47848]
  4-methyl-5-(2-phosphooxyethyl)-thiazole + 4-amino-2-methyl-5-(diphosphooxymethyl)pyrimidine + H(+) = thiamine phosphate + diphosphate [RHEA:22328]

Sub-pathway: thiamine diphosphate from thiamine phosphate
Step 1 of 1: thiamine-phosphate kinase (EC 2.7.4.16). Genes: thiL (BIT28_18120, A0A1Q9GMW9)
  thiamine phosphate + ATP = thiamine diphosphate + ADP [RHEA:15913]

Not placed at a step:
Member: tRNA uracil 4-sulfurtransferase (EC 2.8.1.4). Genes: thiI (BIT28_18160, A0A1Q9GMQ8)
  [ThiI sulfur-carrier protein]-S-sulfanyl-L-cysteine + a uridine in tRNA + 2 reduced [2Fe-2S]-[ferredoxin] + ATP + H(+) = [ThiI sulfur-carrier protein]-L-cysteine + a 4-thiouridine in tRNA + 2 oxidized [2Fe-2S]-[ferredoxin] + AMP + diphosphate [RHEA:24176]
  [ThiS sulfur-carrier protein]-C-terminal Gly-Gly-AMP + S-sulfanyl-L-cysteinyl-[cysteine desulfurase] + AH2 = [ThiS sulfur-carrier protein]-C-terminal-Gly-aminoethanethioate + L-cysteinyl-[cysteine desulfurase] + A + AMP + 2 H(+) [RHEA:43340]
Member: phosphomethylpyrimidine synthase (EC 4.1.99.17). Genes: thiC (BIT28_05475, A0A1Q9H0K7)
  5-amino-1-(5-phospho-beta-D-ribosyl)imidazole + S-adenosyl-L-methionine = 4-amino-2-methyl-5-(phosphooxymethyl)pyrimidine + CO + 5'-deoxyadenosine + formate + L-methionine + 3 H(+) [RHEA:24840]
Member: thiazole synthase (EC 2.8.1.10). Genes: thiG (BIT28_05495, A0A1Q9H0K2)
  [ThiS sulfur-carrier protein]-C-terminal-Gly-aminoethanethioate + 2-iminoacetate + 1-deoxy-D-xylulose 5-phosphate = [ThiS sulfur-carrier protein]-C-terminal Gly-Gly + 2-[(2R,5Z)-2-carboxy-4-methylthiazol-5(2H)-ylidene]ethyl phosphate + 2 H2O + H(+) [RHEA:26297]
Member: aminopyrimidine aminohydrolase (EC 3.5.99.2). Genes: BIT28_04255 (A0A1Q9H1R3)
  4-amino-5-aminomethyl-2-methylpyrimidine + H2O = 4-amino-5-hydroxymethyl-2-methylpyrimidine + NH4(+) [RHEA:31799]
  thiamine + H2O = 5-(2-hydroxyethyl)-4-methylthiazole + 4-amino-5-hydroxymethyl-2-methylpyrimidine + H(+) [RHEA:17509]
Other members. Genes: BIT28_04275 (A0A1Q9H1I6)
